# SNARE interactions in vesicular transport - Psilocybe cubensis (magic mushroom)
KEGG pathway pcub04130
Organism: Psilocybe cubensis (magic mushroom) (Eukaryotes > Fungi > Basidiomycetes > Agaricomycetes)
Genes are placed on KEGG's reference pathway by orthology. The organism may not use every step.
Only part of this genome's gene assignments is listed here.
Class: Genetic Information Processing > Folding, sorting and degradation

Genes:
  JR316_0003723: Syntaxin-like protein psy1 [K08486]
  JR316_0002298: t-SNARE affecting a late Golgi compartment protein 2 [K08489]
  JR316_0011251: Vesicle transport v-SNARE protein vti1 [K08493]
